Phenylalanine metabolism in Lentilactobacillus kefiri
Subsystem of Lactobacillus kefiri strain OG2 (Tjmoutinho/Lactobacillus), a genome-scale metabolic model of Lentilactobacillus kefiri. It holds 4 reactions and 7 genes.
The model file names no subsystems; reactions are grouped by the subsystem or pathway that their identifiers have in BiGG, VMH, KEGG or MetaCyc, so a group may be only a fragment of its pathway.

- H2O + H+ + 2-Phenylacetamide <=> NH3 + PACT in the cytosol. 2-phenylacetamide amidohydrolase (EC 3.5.1.4), encoded by 33962_._5_._peg_._272.
- NAD + CoA + Acetaldehyde <=> NADH + Acetyl-CoA + H+ in the cytosol. acetaldehyde:NAD+ oxidoreductase (CoA-acetylating) (EC 1.2.1.10), encoded by 33962_._5_._peg_._1659 or 33962_._5_._peg_._952.
- NAD + 4 H+ + (3S)-3-Hydroxyadipyl-CoA <=> NADH + 3-Oxoadipyl-CoA in the cytosol. (S)-3-hydroxyacyl-CoA:NAD+ oxidoreductase (EC 1.1.1.157, 1.1.1.35), encoded by (33962_._5_._peg_._2224 or 33962_._5_._peg_._2615) or (33962_._5_._peg_._2224 or 33962_._5_._peg_._2615).
- 2-Oxoglutarate + L-Phenylalanine <=> L-Glutamate + Phenylpyruvate in the cytosol. L-Phenylalanine:2-oxoglutarate aminotransferase (EC 2.6.1.1, 2.6.1.5, 2.6.1.57), encoded by 33962_._5_._peg_._1336 or 33962_._5_._peg_._2424.

Genes: 33962_._5_._peg_._272, 33962_._5_._peg_._1659, 33962_._5_._peg_._952, 33962_._5_._peg_._2224, 33962_._5_._peg_._2615, 33962_._5_._peg_._1336, 33962_._5_._peg_._2424